Organism: Erwinia tasmaniensis Et1/99. Proteins placed by automatic annotation (unreviewed entries).

Member: 3-deoxy-manno-octulosonate-8-phosphatase (EC 3.1.3.45). Genes: kdsC (ETA_03190, B2VL65)
  3-deoxy-alpha-D-manno-2-octulosonate-8-phosphate + H2O = 3-deoxy-alpha-D-manno-oct-2-ulosonate + phosphate [RHEA:11500]
Member: Kdo2-lipid IVA acyltransferase (EC 2.3.1.241). Genes: htrB (ETA_20600, B2VDK0)
  an alpha-Kdo-(2->4)-alpha-Kdo-(2->6)-lipid IVA + a fatty acyl-[ACP] = an alpha-Kdo-(2->4)-alpha-Kdo-(2->6)-(acyl)-lipid IVA + holo-[ACP] [RHEA:69396]
Member: acyl-Kdo2-lipid IVA acyltransferase (EC 2.3.1.243). Genes: msbB (ETA_14950, B2VJA0)
  an alpha-Kdo-(2->4)-alpha-Kdo-(2->6)-(acyl)-lipid IVA + a fatty acyl-[ACP] = an alpha-Kdo-(2->4)-alpha-Kdo-(2->6)-lipid A + holo-[ACP] [RHEA:69400]
Member: Kdo2-lipid IVA palmitoleoyltransferase (EC 2.3.1.242). Genes: ddg (ETA_02550, B2VGY5)
  an alpha-Kdo-(2->4)-alpha-Kdo-(2->6)-lipid IVA + a fatty acyl-[ACP] = an acyl-alpha-Kdo-(2->4)-alpha-Kdo-(2->6)-lipid IVA + holo-[ACP] [RHEA:74287]
Member: Kdo2-lipid A phosphotransferase (EC 2.7.4.29). Genes: lpxT (ETA_12710, B2VIJ9)
  an alpha-Kdo-(2->4)-alpha-Kdo-(2->6)-lipid A + di-trans,octa-cis-undecaprenyl diphosphate = an alpha-D-Kdo-(2->4)-alpha-D-Kdo-(2->6)-lipid A 1-diphosphate + di-trans,octa-cis-undecaprenyl phosphate [RHEA:74291]

Pathway: lipopolysaccharide biosynthesis (bacterial outer membrane biogenesis) in Erwinia tasmaniensis Et1/99.
